Neuropilin interactions with VEGF and VEGFR

Organism: Gallus gallus
Source: Reactome R-GGA-194306

Inferred computationally, by protein orthology, from the curated human pathway; names of forms and residue numbers follow that pathway's proteins.

Part of: Signaling by VEGF

Evidence (PubMed): 12613545

Steps (the source gives no order):

Step 1. NRP-2 associates with VEGFR1 forming complexes on cell surface
Equation: 2 NRP2 + 2 VEGFR1 (FLT1) => NRP2:VEGFR1 dimer
Location: plasma membrane
Where:
  NRP2:VEGFR1 dimer = complex of 2 NRP2, VEGFR1 dimer
  VEGFR1 dimer = complex of 2 VEGFR1 (FLT1)
Evidence (PubMed): 10748121, 11278319

Step 2. NRP-1 forms a ternary complex with VEGF165 and VEGFR1
Equation: 2 NRP1 + 2 VEGFR2 (KDR) => NRP1:VEGFR2 dimer
Location: plasma membrane
Where:
  NRP1:VEGFR2 dimer = complex of 2 NRP1, VEGFR2 dimer
  VEGFR2 dimer = complex of 2 VEGFR2 (KDR)
Evidence (PubMed): 11948691, 10842181, 11986311, 16763549, 11756651

Members (4): FLT1, KDR, NRP1, NRP2